Organism: Actinomadura soli. Proteins placed by automatic annotation (unreviewed entries).

Other members. Genes: ETD83_17070 (A0A5C4JC49)

Pathway: N-acetylneuraminate metabolism (amino-sugar metabolism) in Actinomadura soli.
